Pantothenate and CoA biosynthesis - Enterococcus dispar
KEGG pathway eds00770
Organism: Enterococcus dispar (Prokaryotes > Bacteria > Bacilli > Enterococcus)
Derived from the reference map by orthology, which does not show that the pathway is active here.
Class: Metabolism > Metabolism of cofactors and vitamins

[Coenzyme A biosynthesis, pantothenate => CoA (module M00120, complete in this genome)]
Step 1: Pantothenate => D-4'-Phosphopantothenate. ATP + Pantothenate <=> ADP + D-4'-Phosphopantothenate (R03018, EC 2.7.1.33). Catalysed by type I pantothenate kinase: coaA (PML78_08960).
Step 2: D-4'-Phosphopantothenate => (R)-4'-Phosphopantothenoyl-L-cysteine. CTP + D-4'-Phosphopantothenate + L-Cysteine <=> CMP + Diphosphate + (R)-4'-Phosphopantothenoyl-L-cysteine (R04231, EC 6.3.2.5). Catalysed by phosphopantothenate---cysteine ligase (CTP): coaB (PML78_11240).
Step 3: (R)-4'-Phosphopantothenoyl-L-cysteine => Pantetheine 4'-phosphate. (R)-4'-Phosphopantothenoyl-L-cysteine <=> Pantetheine 4'-phosphate + CO2 (R03269, EC 4.1.1.36). Catalysed by phosphopantothenoylcysteine decarboxylase: coaC (PML78_11235).
Step 4: Pantetheine 4'-phosphate <=> Dephospho-CoA. ATP + Pantetheine 4'-phosphate <=> Diphosphate + Dephospho-CoA (R03035, EC 2.7.7.3). Catalysed by pantetheine-phosphate adenylyltransferase: coaD (PML78_00150).
Step 5: Dephospho-CoA => CoA. ATP + Dephospho-CoA <=> ADP + CoA (R00130, EC 2.7.1.24). Catalysed by dephospho-CoA kinase: coaE (PML78_00225).

[Further reactions]
- L-Valine <=> 3-Methyl-2-oxobutanoic acid. L-Valine + 2-Oxoglutarate <=> 3-Methyl-2-oxobutanoic acid + L-Glutamate (R01214, EC 2.6.1.42). Catalysed by branched-chain amino acid aminotransferase: PML78_11795.
- 3-Aminopropanal => beta-Alanine. 3-Aminopropanal + NAD+ + H2O <=> beta-Alanine + NADH + H+ (R00904, EC 1.2.1.3). Catalysed by aldehyde dehydrogenase (NAD+): PML78_08700.
- CoA + Apo-[acyl-carrier protein] => Acyl-carrier protein + Adenosine 3',5'-bisphosphate. CoA + Apo-[acyl-carrier protein] <=> Adenosine 3',5'-bisphosphate + Acyl-carrier protein (R01625, EC 2.7.8.7). Catalysed by holo-[acyl-carrier protein] synthase: acpS (PML78_09880).
- Pyruvate => (S)-2-Acetolactate. (S)-2-Acetolactate + CO2 <=> 2 Pyruvate (R00226, EC 2.2.1.6). Catalysed by acetolactate synthase I/II/III large subunit: alsS (PML78_00935), ilvB (PML78_02510); acetolactate synthase I/III small subunit: ilvN (PML78_02505).
- (S)-2-Acetolactate => (R)-2,3-Dihydroxy-3-methylbutanoate. (R)-2,3-Dihydroxy-3-methylbutanoate + NADP+ <=> (S)-2-Acetolactate + NADPH + H+ (R04439, EC 1.1.1.86). Catalysed by ketol-acid reductoisomerase: ilvC (PML78_02500).
- (R)-2,3-Dihydroxy-3-methylbutanoate => 3-Methyl-2-oxobutanoic acid. (R)-2,3-Dihydroxy-3-methylbutanoate <=> 3-Methyl-2-oxobutanoic acid + H2O (R04441, EC 4.2.1.9). Catalysed by dihydroxy-acid dehydratase: ilvD (PML78_02515).
- Pantetheine => Pantetheine 4'-phosphate. ATP + Pantetheine <=> ADP + Pantetheine 4'-phosphate (R02971, EC 2.7.1.33). Catalysed by type I pantothenate kinase: coaA.
- N-((R)-Pantothenoyl)-L-cysteine => (R)-4'-Phosphopantothenoyl-L-cysteine. ATP + N-((R)-Pantothenoyl)-L-cysteine <=> ADP + (R)-4'-Phosphopantothenoyl-L-cysteine (R04391, EC 2.7.1.33). Catalysed by type I pantothenate kinase: coaA.

[Modules complete in this genome]
- Valine/isoleucine biosynthesis, pyruvate => valine / 2-oxobutanoate => isoleucine (M00019)
- Coenzyme A biosynthesis, pantothenate => CoA (M00120)
